A KEGG organism pathway
Organism: Mannheimia haemolytica USDA-ARS-USMARC-183 (Prokaryotes > Bacteria > other Gammaproteobacteria > Mannheimia)
Projected from a reference pathway through KEGG orthologs, so not all of it need apply to this organism.

[Reactions]
UDP-N-acetyl-D-glucosamine + di-trans,poly-cis-Undecaprenyl phosphate => N-Acetyl-alpha-D-glucosaminyl-diphospho-ditrans,octacis-undecaprenol. UDP-N-acetyl-D-glucosamine + di-trans,poly-cis-Undecaprenyl phosphate <=> N-Acetyl-alpha-D-glucosaminyl-diphospho-ditrans,octacis-undecaprenol + UMP (R12859, EC 2.7.8.33). Catalysed by UDP-GlcNAc:undecaprenyl-phosphate/decaprenyl-phosphate GlcNAc-1-phosphate transferase: D650_2480.

The pathway described above: Teichoic acid biosynthesis - Mannheimia haemolytica USDA-ARS-USMARC-183
KEGG pathway mhq00552
Class: Metabolism > Glycan biosynthesis and metabolism
